Pathway: Sulfur metabolism - Thermocaproicibacter melissae
KEGG pathway tmel00920
Organism: Thermocaproicibacter melissae (Prokaryotes > Bacteria > Clostridia > Thermocaproicibacter)
The steps and any description are KEGG's general ones. This genome's genes are matched to them by orthology.
Class: Metabolism > Energy metabolism

Sulfur is an essential element for life and the metabolism of organic sulfur compounds plays an important role in the global sulfur cycle. Sulfur occurs in various oxidation states ranging from +6 in sulfate to -2 in sulfide (H2S). Sulfate reduction can occur in both an energy consuming assimilatory pathway and an energy producing dissimilatory pathway. The assimilatory pathway, which is found in a wide range of organisms, produces reduced sulfur compounds for the biosynthesis of S-containing amino acids and does not lead to direct excretion of sulfide. In the dissimilatory pathway, which is restricted to obligatory anaerobic bacterial and archaeal lineages, sulfate (or sulfur) is the terminal electron acceptor of the respiratory chain producing large quantities of inorganic sulfide. Both pathways start from the activation of sulfate by reaction with ATP to form adenylyl sulfate (APS). In the assimilatory pathway APS is converted to 3'-phosphoadenylyl sulfate (PAPS) and then reduced to sulfite, and sulfite is further reduced to sulfide by the assimilatory sulfite reductase. In the dissimilatory pathway APS is directly reduced to sulfite, and sulfite is further reduced to sulfide by the dissimilatory sulfite reductase. The capacity for oxidation of sulfur is quite widespread among bacteria and archaea, comprising phototrophs and chemolithoautotrophs. The SOX (sulfur-oxidation) system is a well-known sulfur oxidation pathway and is found in both photosynthetic and non-photosynthetic sulfur-oxidizing bacteria. Green sulfur bacteria and purple sulfur bacteria carry out anoxygenic photosynthesis with reduced sulfur compounds such as sulfide and elemental sulfur, as well as thiosulfate (in some species with the SOX system), as the electron donor for photoautotrophic growth. In some chemolithoautotrophic sulfur oxidizers (such as Thiobacillus denitrificans), it has been suggested that dissimilatory sulfur reduction enzymes operate in the reverse direction, forming a sulfur oxidation pathway from sulfite to APS and then to sulfate.

Cysteine biosynthesis, serine => cysteine (module M00021, complete in this genome)
(1) L-Serine => O-Acetyl-L-serine. L-Serine + Acetyl-CoA <=> O-Acetyl-L-serine + CoA (R00586, EC 2.3.1.30). Catalysed by serine O-acetyltransferase: cysE (NOG13_07330).
(2) O-Acetyl-L-serine + Hydrogen sulfide => L-Cysteine. O-Acetyl-L-serine + Hydrogen sulfide <=> L-Cysteine + Acetate (R00897, EC 2.5.1.47). Catalysed by cysteine synthase: cysK (NOG13_01230).

Further reactions
3'-Phosphoadenylyl sulfate => Adenylyl sulfate. 3'-Phosphoadenylyl sulfate + H2O <=> Adenylyl sulfate + Orthophosphate (R00508, EC 3.1.3.7). Catalysed by bifunctional oligoribonuclease and PAP phosphatase NrnA: NOG13_01425.
L-Homoserine => O-Succinyl-L-homoserine. Succinyl-CoA + L-Homoserine <=> CoA + O-Succinyl-L-homoserine (R01777, EC 2.3.1.46). Catalysed by homoserine O-succinyltransferase/O-acetyltransferase: metA (NOG13_08120).

Compounds on the reference map, across all species
Acetate; Succinate; 3'-Phosphoadenylyl sulfate; Adenosine 3',5'-bisphosphate; Sulfate; L-Serine; L-Methionine; Acetaldehyde; Sulfur; Sulfite; L-Cysteine; L-Homocysteine; Propanoate; Adenylyl sulfate; Taurine; L-Homoserine; Hydrogen sulfide; Thiosulfate; Methanethiol; Acrylic acid; Dimethyl sulfide; Propenoyl-CoA; O-Acetyl-L-serine; 3-Hydroxypropanoate; O-Succinyl-L-homoserine; 4-Methylthio-2-oxobutanoic acid; Trithionate; Tetrathionate; S-Methyl-L-methionine; 2-(Methylthio)ethanesulfonate; S,S-Dimethyl-beta-propiothetin; 3-(Methylthio)propanoate; Dimethyl sulfone; Dimethyl sulfoxide; Methanesulfonic acid; Alkanesulfonate; S-Sulfanylglutathione; Polysulfide; 3-(Methylthio)propanoyl-CoA; 3-(Methylthio)acryloyl-CoA; (2R)-2-Hydroxy-4-(methylsulfanyl)butanoate; (2R)-4-(Dimethylsulfaniumyl)-2-hydroxybutanoate; Protein-trisulfide; 3-Aminopropyl(dimethyl)sulfanium; 3-Dimethylsulfoniopropionaldehyde

Modules complete in this genome
Cysteine biosynthesis, serine => cysteine (M00021)

Related pathways
Glycine, serine and threonine metabolism; Cysteine and methionine metabolism; Propanoate metabolism; Methane metabolism; Other carbon fixation pathways
